Pathway: Tryptophan metabolism - Neobacillus mesonae
KEGG pathway nmk00380
Organism: Neobacillus mesonae (Prokaryotes > Bacteria > Bacilli > Neobacillus)
Derived from the reference map by orthology, which does not show that the pathway is active here.
Class: Metabolism > Amino acid metabolism

[Reactions]
* L-Tryptophan => L-Formylkynurenine. L-Tryptophan + Oxygen <=> L-Formylkynurenine (R00678, EC 1.13.11.11). Catalysed by tryptophan 2,3-dioxygenase: kynA (CHR53_25160).
* L-Formylkynurenine => L-Kynurenine. L-Formylkynurenine + H2O <=> Formate + L-Kynurenine (R01959, EC 3.5.1.9). Catalysed by arylformamidase: kynB (CHR53_25155).
* 3-Hydroxy-L-kynurenine => 3-Hydroxyanthranilate. 3-Hydroxy-L-kynurenine + H2O <=> 3-Hydroxyanthranilate + L-Alanine (R02668, EC 3.7.1.3). Catalysed by kynureninase: kynU (CHR53_25170).
* 3-Hydroxyanthranilate => Cinnavalininate. 2 3-Hydroxyanthranilate + 4 Oxygen <=> Cinnavalininate + 2 Superoxide + 2 Hydrogen peroxide + 2 H+ (R02670, EC 1.11.1.6). Catalysed by catalase: CHR53_11155, CHR53_24820.
* Indole-3-acetaldehyde => Indole-3-acetate. Indole-3-acetaldehyde + NAD+ + H2O <=> Indole-3-acetate + NADH + H+ (R02678, EC 1.2.1.3). Catalysed by aldehyde dehydrogenase (NAD+): CHR53_13120, CHR53_13760, CHR53_16380, CHR53_20300.
* (Indol-3-yl)acetamide => Indole-3-acetate. (Indol-3-yl)acetamide + H2O <=> Indole-3-acetate + Ammonia (R03096, EC 3.5.1.4). Catalysed by amidase: CHR53_06030, CHR53_05895, CHR53_12000, CHR53_16240.
* L-Formylkynurenine => Formylanthranilate. L-Formylkynurenine + H2O <=> Formylanthranilate + L-Alanine (R03936, EC 3.7.1.3). Catalysed by kynureninase: kynU.
* Formylanthranilate => Anthranilate. Formylanthranilate + H2O <=> Formate + Anthranilate (R00988, EC 3.5.1.9). Catalysed by arylformamidase: kynB.
* L-Kynurenine => Anthranilate. L-Kynurenine + H2O <=> Anthranilate + L-Alanine (R00987, EC 3.7.1.3). Catalysed by kynureninase: kynU.
* 2-Oxoadipate => Glutaryl-CoA. 2-Oxoadipate + CoA + NAD+ <=> Glutaryl-CoA + CO2 + NADH + H+ (R01933, EC 1.2.1.-). Catalysed by dihydrolipoyl dehydrogenase: lpdA (CHR53_08905), lpdA (CHR53_13925), lpdA (CHR53_16485), lpdA (CHR53_19420); 2-oxoglutarate dehydrogenase E2 component (dihydrolipoamide succinyltransferase): CHR53_18000.
* Crotonoyl-CoA => (S)-3-Hydroxybutanoyl-CoA. (S)-3-Hydroxybutanoyl-CoA <=> Crotonoyl-CoA + H2O (R03026, EC 4.2.1.17). Catalysed by enoyl-CoA hydratase: CHR53_20310.
* Acetoacetyl-CoA => Acetyl-CoA. 2 Acetyl-CoA <=> CoA + Acetoacetyl-CoA (R00238, EC 2.3.1.9). Catalysed by acetyl-CoA C-acetyltransferase: CHR53_19260, CHR53_26330, CHR53_24525, CHR53_27225.
* 5-Hydroxy-N-formylkynurenine => 5-Hydroxykynurenine. 5-Hydroxy-N-formylkynurenine + H2O <=> 5-Hydroxykynurenine + Formate (R04911, EC 3.5.1.9). Catalysed by arylformamidase: kynB.
* 5-Hydroxyindoleacetaldehyde => 5-Hydroxyindoleacetate. 5-Hydroxyindoleacetaldehyde + NAD+ + H2O <=> 5-Hydroxyindoleacetate + H+ + NADH (R04903, EC 1.2.1.3). Catalysed by aldehyde dehydrogenase (NAD+): CHR53_13120, CHR53_13760, CHR53_16380, CHR53_20300.
